One subsystem of 2692424.3 (emmamglass/ProbioticsAndWomensHealth), a genome-scale metabolic model of Acidiluteibacter ferrifornacis: 15 reactions and 12 genes.
The model file names no subsystems; reactions are grouped by the subsystem or pathway that their identifiers have in BiGG, VMH, KEGG or MetaCyc, so a group may be only a fragment of its pathway.
Identifiers like haly:HYG82_08535 are KEGG genes, often of other species, which seem to stand in for this genome's matching genes.

1. 10-Formyltetrahydrofolate:L-methionyl-tRNA N-formyltransferase, EC 2.1.2.9
   L-Methionyl-tRNA + 10-Formyltetrahydrofolate <=> N-Formylmethionyl-tRNA + H+ + Tetrahydrofolate  (cytosol)
   Genes: haly:HYG82_08535 or mbas:ALGA_0883 or ean:Eab7_1776 or cil:EG358_16875

2. N2-Formyl-N1-(5-phospho-D-ribosyl)glycinamide formyltransferase, EC 2.1.2.2
   Tetrahydrofolate + N-Formyl-GAR + 2 H+ <=> 5-10-Methenyltetrahydrofolate + GAR + H2O  (cytosol)
   Genes: mtt:Ftrac_2358 or mbas:ALGA_3756

3. 5-Formiminotetrahydrofolate ammonia-lyase (cyclizing), EC 4.3.1.4
   5-Formiminotetrahydrofolate + 2 H+ <=> NH3 + 5-10-Methenyltetrahydrofolate  (cytosol)
   Genes: caci:CLOAM0177

4. Methenyltetrahydrofolate Cyclohydrolase, EC 3.5.4.9
   H+ + 10-Formyltetrahydrofolate <=> H2O + 5-10-Methenyltetrahydrofolate  (cytosol)
   Genes: oho:Oweho_0915

5. Methylenetetrahydrofolate Dehydrogenase (Nadp+), EC 1.5.1.5
   NADPH + 5-10-Methenyltetrahydrofolate <=> NADP + 5-10-Methylenetetrahydrofolate  (cytosol)
   Genes: oho:Oweho_0915

6. 5-Methyltetrahydrofolate:Nad+ Oxidoreductase, EC 1.5.1.20
   5-10-Methylenetetrahydrofolate + NADH + H+ <=> 5-Methyltetrahydrofolate + NAD  (cytosol)
   Genes: bbar:RHAL1_02630 or rti:DC20_04790

7. 5,10-methylenetetrahydrofolate reductase (FADH)-(NADP), EC 1.5.1.20
   NADPH + H+ + 5-10-Methylenetetrahydrofolate <=> NADP + 5-Methyltetrahydrofolate  (cytosol)
   Genes: bbar:RHAL1_02630 or rti:DC20_04790

8. 5,6,7,8-Tetrahydrofolate:Nadp+ Oxidoreductase, EC 1.5.1.3
   Folate + 2 NADPH + 2 H+ <=> 2 NADP + Tetrahydrofolate  (cytosol)
   Genes: gfo:GFO_0279

9. 5,6,7,8-tetrahydrofolate:NADP+ oxidoreductase, EC 1.5.1.3
   NADP + Tetrahydrofolate <=> NADPH + H+ + Dihydrofolate  (cytosol)
   Genes: gfo:GFO_0279

10. Dihydrofolate:NAD+ oxidoreductase, EC 1.5.1.3
   NAD + Dihydrofolate <=> NADH + H+ + Folate  (cytosol)
   Genes: gfo:GFO_0279

11. 5,6,7,8-Tetrahydrofolate:NAD+ oxidoreductase, EC 1.5.1.3
   2 NAD + Tetrahydrofolate <=> 2 NADH + 2 H+ + Folate  (cytosol)
   Genes: gfo:GFO_0279

12. Dihydrofolate:NADP+ oxidoreductase, EC 1.5.1.3
   NADP + Dihydrofolate <=> NADPH + H+ + Folate  (cytosol)
   Genes: gfo:GFO_0279

13. 5,6,7,8-Tetrahydrofolate:NAD+ oxidoreductase, EC 1.5.1.3
   NADH + H+ + Dihydrofolate <=> NAD + Tetrahydrofolate  (cytosol)
   Genes: gfo:GFO_0279

14. 5-Formyltetrahydrofolate:L-glutamate N-formiminotransferase, EC 2.1.2.5
   5-Formyltetrahydrofolate + L-Glutamate => N-Formyl-L-glutamate + H+ + Tetrahydrofolate  (cytosol)
   Genes: caci:CLOAM0177

15. RXN-6321, EC 2.1.2.10
   H+ + 5-Formyltetrahydrofolate => H2O + 5-10-Methenyltetrahydrofolate  (cytosol)
   Genes: shg:Sph21_1168

Subsystem: One carbon pool by folate